A KEGG organism pathway
Organism: Mycolicibacterium smegmatis MC2 155 (Prokaryotes > Bacteria > Actinomycetota > Mycolicibacterium)
Derived from the reference map by orthology, which does not show that the pathway is active here.

Genes:
- MSMEG_0288

Name of this pathway: Phosphonate and phosphinate metabolism - Mycolicibacterium smegmatis MC2 155
KEGG pathway msm00440
Class: Metabolism > Metabolism of other amino acids
